Organism: Pseudidiomarina halophila. Proteins placed by automatic annotation (unreviewed entries).

Sub-pathway: glycine from L-serine
Step 1 of 1: glycine hydroxymethyltransferase (EC 2.1.2.1). Genes: glyA (CWI69_01760, A0A432XZU9)
  (6R)-5,10-methylene-5,6,7,8-tetrahydrofolate + glycine + H2O = (6S)-5,6,7,8-tetrahydrofolate + L-serine [RHEA:15481]

Pathway: glycine biosynthesis (amino-acid biosynthesis) in Pseudidiomarina halophila.
